MapMan bin: Amino acid metabolism > degradation > proline
Species: Fragaria vesca
Database: MapMan bin assignment (PLAZA 5.0)
Identifier: 4.2.3
Parent bin: Amino acid metabolism > degradation
Child terms with annotated genes: Amino acid metabolism > degradation > proline > proline dehydrogenase (1); Amino acid metabolism > degradation > proline > delta-1-pyrroline-5-carboxylate dehydrogenase (1)

Amino acid metabolism > degradation > proline > proline dehydrogenase (1):
- FvH4_6g45730

Amino acid metabolism > degradation > proline > delta-1-pyrroline-5-carboxylate dehydrogenase (1):
- FvH4_5g15350
